A KEGG organism pathway
Organism: Fusobacterium gonidiaformans (Prokaryotes > Bacteria > Fusobacteriota > Fusobacterium)
The steps and any description are KEGG's general ones. This genome's genes are matched to them by orthology.

Genes:
* C4N16_00745: DNA mismatch repair protein MutS [K03555]
* C4N16_01090: endonuclease MutS2 [K07456]
* C4N16_05155: endonuclease MutS2 [K07456]
* C4N16_04430: DNA mismatch repair endonuclease MutL [K03572]
* C4N16_04970: ATP-dependent helicase [K03657; EC 5.6.2.4]
* C4N16_06650: AAA family ATPase [K03657; EC 5.6.2.4]
* xseA (C4N16_08035): exodeoxyribonuclease VII large subunit [K03601; EC 3.1.11.6]
* xseB (C4N16_03910): exodeoxyribonuclease VII small subunit [K03602; EC 3.1.11.6]
* recJ (C4N16_04420): single-stranded-DNA-specific exonuclease RecJ [K07462; EC 3.1.-.-]
* recJ (C4N16_07510): single-stranded-DNA-specific exonuclease RecJ [K07462; EC 3.1.-.-]
* C4N16_06380: single-stranded DNA-binding protein [K03111]
* C4N16_07800: DNA polymerase III subunit alpha [K02337; EC 2.7.7.7]
* polC (C4N16_03410): PolC-type DNA polymerase III [K03763; EC 2.7.7.7]
* C4N16_06165: DNA polymerase III subunit beta [K02338; EC 2.7.7.7]
* dnaN (C4N16_06740): DNA polymerase III subunit beta [K02338; EC 2.7.7.7]
* C4N16_04590: DNA polymerase III subunit gamma/tau [K02343; EC 2.7.7.7]
* C4N16_00370: hypothetical protein [K02340; EC 2.7.7.7]
* C4N16_01065: ATPase [K02341; EC 2.7.7.7]
* C4N16_04710: NAD-dependent DNA ligase LigA [K01972; EC 6.5.1.2]

The pathway described above: Mismatch repair - Fusobacterium gonidiaformans
KEGG pathway fgo03430
Class: Genetic Information Processing > Replication and repair

DNA mismatch repair (MMR) is a highly conserved biological pathway that plays a key role in maintaining genomic stability. MMR corrects DNA mismatches generated during DNA replication, thereby preventing mutations from becoming permanent in dividing cells. MMR also suppresses homologous recombination and was recently shown to play a role in DNA damage signaling. Defects in MMR are associated with genome-wide instability, predisposition to certain types of cancer including HNPCC, resistance to certain chemotherapeutic agents, and abnormalities in meiosis and sterility in mammalian systems. The Escherichia coli MMR pathway has been extensively studied and is well characterized. In E. coli, the mismatch-activated MutS-MutL-ATP complex licenses MutH to incise the nearest unmethylated GATC sequence. UvrD and an exonuclease generate a gap. This gap is filled by pol III and DNA ligase. The GATC sites are then methylated by Dam. Several human MMR proteins have been identified based on their homology to E. coli MMR proteins. These include human homologs of MutS and MutL. Although E. coli MutS and MutL proteins are homodimers, human MutS and MutL homologs are heterodimers. The role of hemimethylated dGATC sites as a signal for strand discrimination is not conserved from E. coli to human. Human MMR is presumed to be nick-directed in vivo, and is thought to discriminate daughter and template strands using a strand-specific nick.
